Organism: Trochodendron aralioides
Source: MapMan bin assignment (PLAZA 5.0)

MSH2-x heterodimer components (4):
TAR365G1172, TAR622G0643, TAR624G1442, TAR636G1260

MLH1-PMS1 heterodimer (2):
TAR365G1115, TAR381G0263

MapMan bin: DNA damage response > mismatch repair (MMR)
Identifier: 14.7
Parent bin: DNA damage response
Child terms with annotated genes: DNA damage response > mismatch repair (MMR) > MSH2-x mismatch repair heterodimer components (4); DNA damage response > mismatch repair (MMR) > MLH1-PMS1 heterodimer (2)
